Organism: Streptomyces roseochromogenus subsp. oscitans DS 12.976. Proteins placed by automatic annotation (unreviewed entries).

Sub-pathway: L-homoserine from L-aspartate
Step 1 of 3: aspartate kinase (EC 2.7.2.4). Genes: M878_19830 (V6KCA6)
  L-aspartate + ATP = 4-phospho-L-aspartate + ADP [RHEA:23776]
Step 2 of 3: aspartate-semialdehyde dehydrogenase (EC 1.2.1.11). Genes: asd (M878_29935, V6JY25), asd (M878_19825, V6KLD6)
  L-aspartate 4-semialdehyde + phosphate + NADP(+) = 4-phospho-L-aspartate + NADPH + H(+) [RHEA:24284]
Step 3 of 3: homoserine dehydrogenase (EC 1.1.1.3). Genes: M878_13740 (V6KLT0)
  L-homoserine + NAD(+) = L-aspartate 4-semialdehyde + NADH + H(+) [RHEA:15757]
  L-homoserine + NADP(+) = L-aspartate 4-semialdehyde + NADPH + H(+) [RHEA:15761]

Sub-pathway: L-methionine from L-homocysteine (MetE route)
Step 1 of 1: 5-methyltetrahydropteroyltriglutamate--homocysteine S-methyltransferase (EC 2.1.1.14). Genes: metE (M878_42500, V6JH77)
  5-methyltetrahydropteroyltri-L-glutamate + L-homocysteine = tetrahydropteroyltri-L-glutamate + L-methionine [RHEA:21196]

Sub-pathway: L-methionine from L-homocysteine (MetH route)
Step 1 of 1: methionine synthase (EC 2.1.1.13). Genes: M878_36255 (V6JYF5), M878_26425 (V6K5F2)
  (6S)-5-methyl-5,6,7,8-tetrahydrofolate + L-homocysteine = (6S)-5,6,7,8-tetrahydrofolate + L-methionine [RHEA:11172]

Pathway: L-methionine biosynthesis via de novo pathway (amino-acid biosynthesis) in Streptomyces roseochromogenus subsp. oscitans DS 12.976.
